Phvul.009G089300 targets
Phaseolus vulgaris, PlantRegMap

Method: promoter motif matches that lie in conserved elements or pass the FunTFBS conservation filter

Targets with a functional binding site (FunTFBS) (374):
Phvul.005G118700, Phvul.001G152300, Phvul.009G213300, Phvul.001G190900, Phvul.009G103600, Phvul.011G090400, Phvul.003G231300, Phvul.002G255000, Phvul.001G190400, Phvul.003G004500, Phvul.007G226600, Phvul.001G236800, Phvul.006G114600, Phvul.001G108100, Phvul.001G001500, Phvul.011G107600, Phvul.003G282200, Phvul.001G019600, Phvul.009G017000, Phvul.007G078800, Phvul.004G128900, Phvul.002G062600, Phvul.003G060600, Phvul.011G101500, Phvul.002G276200,
Phvul.003G065200, Phvul.007G178500, Phvul.009G215700, Phvul.005G142900, Phvul.003G047900, Phvul.002G173300, Phvul.006G105700, Phvul.008G104000, Phvul.002G151500, Phvul.008G099300, Phvul.004G147800, Phvul.005G038900, Phvul.008G107800, Phvul.011G171800, Phvul.002G160400, Phvul.009G073800, Phvul.009G246100, Phvul.011G029400, Phvul.004G178200, Phvul.002G253900, Phvul.002G019700, Phvul.002G057300, Phvul.L002400, Phvul.001G025400, Phvul.008G222400,
Phvul.007G055300, Phvul.003G000300, Phvul.001G198700, Phvul.008G104400, Phvul.008G067800, Phvul.005G139100, Phvul.011G177600, Phvul.005G108800, Phvul.007G094100, Phvul.001G009900, Phvul.002G110500, Phvul.004G108100, Phvul.009G090200, Phvul.008G010300, Phvul.001G030800, Phvul.009G220400, Phvul.011G143400, Phvul.008G148400, Phvul.001G160200, Phvul.004G176100, Phvul.002G058700, Phvul.008G241600, Phvul.005G176300, Phvul.008G043800, Phvul.007G085900,
Phvul.001G110200, Phvul.004G147900, Phvul.007G035000, Phvul.002G270000, Phvul.002G198100, Phvul.006G213400, Phvul.001G103900, Phvul.005G083600, Phvul.002G145400, Phvul.001G242500, Phvul.011G054100, Phvul.001G215300, Phvul.007G057900, Phvul.007G264800, Phvul.006G119900, Phvul.009G251600, Phvul.003G017800, Phvul.003G291700, Phvul.002G235300, Phvul.008G056200, Phvul.001G084800, Phvul.002G101200, Phvul.001G176700, Phvul.001G007200, Phvul.010G005000,
Phvul.007G179700, Phvul.002G212300, Phvul.009G239100, Phvul.009G248100, Phvul.004G082700, Phvul.001G095600, Phvul.003G200500, Phvul.010G080300, Phvul.008G225900, Phvul.005G038800, Phvul.009G152300, Phvul.002G186600, Phvul.008G241800, Phvul.003G112300, Phvul.007G197700, Phvul.003G176200, Phvul.003G060500, Phvul.001G094900, Phvul.008G139800, Phvul.004G099200, Phvul.011G157100, Phvul.004G023100, Phvul.008G259700, Phvul.011G129300, Phvul.004G070100,
Phvul.005G180900, Phvul.003G295800, Phvul.009G154600, Phvul.006G094000, Phvul.005G023900, Phvul.008G182900, Phvul.006G062200, Phvul.009G028600, Phvul.002G269700, Phvul.007G162700, Phvul.007G036200, Phvul.002G158900, Phvul.006G059600, Phvul.011G056900, Phvul.009G178300, Phvul.005G070400, Phvul.010G060400, Phvul.009G016100, Phvul.001G257800, Phvul.005G034300, Phvul.002G155300, Phvul.008G018200, Phvul.008G024600, Phvul.007G014100, Phvul.011G120900,
Phvul.001G235200, Phvul.001G261300, Phvul.008G070400, Phvul.004G025800, Phvul.011G170000, Phvul.005G013900, Phvul.001G214000, Phvul.006G183100, Phvul.010G044000, Phvul.011G170400, Phvul.004G115000, Phvul.002G224600, Phvul.002G176300, Phvul.008G007800, Phvul.007G279800, Phvul.001G044200, Phvul.002G116100, Phvul.010G101700, Phvul.004G002000, Phvul.011G207300, Phvul.006G199500, Phvul.009G025200, Phvul.009G216800, Phvul.005G169600, Phvul.009G261300,
Phvul.009G080800, Phvul.002G323900, Phvul.001G112200, Phvul.001G090100, Phvul.009G216500, Phvul.002G254600, Phvul.007G080000, Phvul.011G116900, Phvul.004G102200, Phvul.009G034300, Phvul.002G256400, Phvul.002G053600, Phvul.006G045300, Phvul.008G018100, Phvul.003G058400, Phvul.004G176000, Phvul.011G146000, Phvul.002G157200, Phvul.003G204000, Phvul.010G099500, Phvul.011G121500, Phvul.002G270700, Phvul.011G039900, Phvul.002G036100, Phvul.004G131600,
Phvul.010G060300, Phvul.010G111200, Phvul.003G047700, Phvul.002G277200, Phvul.006G107400, Phvul.005G054400, Phvul.006G215500, Phvul.009G139100, Phvul.003G204400, Phvul.011G064200, Phvul.003G257700, Phvul.003G235800, Phvul.010G061300, Phvul.002G190000, Phvul.007G115800, Phvul.006G031100, Phvul.002G099500, Phvul.002G016700, Phvul.003G114100, Phvul.001G210000, Phvul.009G229500, Phvul.007G191000, Phvul.007G105800, Phvul.008G161700, Phvul.002G240200,
Phvul.003G136300, Phvul.004G085800, Phvul.002G269900, Phvul.002G169800, Phvul.009G121300, Phvul.009G209700, Phvul.006G025000, Phvul.007G023500, Phvul.004G060000, Phvul.004G128100, Phvul.006G157500, Phvul.011G062500, Phvul.002G019900, Phvul.002G299200, Phvul.007G135700, Phvul.007G066100, Phvul.006G158200, Phvul.003G159200, Phvul.009G016600, Phvul.002G239800, Phvul.008G177000, Phvul.001G104800, Phvul.008G203300, Phvul.002G041500, Phvul.009G080500,
Phvul.008G174100, Phvul.011G008400, Phvul.005G100700, Phvul.002G146500, Phvul.011G092900, Phvul.002G188100, Phvul.008G107400, Phvul.008G061000, Phvul.010G158800, Phvul.007G201000, Phvul.006G146700, Phvul.009G199200, Phvul.006G145300, Phvul.009G002700, Phvul.006G012500, Phvul.008G084100, Phvul.006G168500, Phvul.010G141400, Phvul.010G075600, Phvul.001G251200, Phvul.001G173300, Phvul.003G029900, Phvul.002G069800, Phvul.002G241200, Phvul.001G067600,
Phvul.005G115900, Phvul.008G191400, Phvul.007G180200, Phvul.009G159000, Phvul.008G013700, Phvul.005G083300, Phvul.003G053700, Phvul.011G171100, Phvul.006G161300, Phvul.011G107100, Phvul.005G165000, Phvul.009G240900, Phvul.002G186100, Phvul.010G156700, Phvul.001G025000, Phvul.010G086600, Phvul.003G046500, Phvul.007G034400, Phvul.001G172400, Phvul.002G318700, Phvul.004G142200, Phvul.002G023800, Phvul.007G001000, Phvul.003G165900, Phvul.002G214800,
Phvul.002G035500, Phvul.004G131500, Phvul.006G200700, Phvul.001G007400, Phvul.011G012800, Phvul.002G141700, Phvul.001G101100, Phvul.003G083900, Phvul.009G100700, Phvul.010G162700, Phvul.011G029500, Phvul.001G044300, Phvul.006G165500, Phvul.009G179800, Phvul.001G100200, Phvul.011G006000, Phvul.008G108700, Phvul.008G282900, Phvul.005G021200, Phvul.003G091200, Phvul.001G190800, Phvul.005G086000, Phvul.004G163300, Phvul.002G085600, Phvul.005G148100,
Phvul.010G130800, Phvul.008G146100, Phvul.002G331700, Phvul.011G176800, Phvul.010G124600, Phvul.008G042400, Phvul.006G074500, Phvul.008G049800, Phvul.008G253300, Phvul.009G142400, Phvul.005G126800, Phvul.002G043200, Phvul.002G038700, Phvul.002G299100, Phvul.010G155500, Phvul.001G094800, Phvul.007G084000, Phvul.004G141400, Phvul.001G166900, Phvul.001G207400, Phvul.005G173400, Phvul.002G268200, Phvul.001G210200, Phvul.006G035400, Phvul.004G014500,
Phvul.001G110600, Phvul.010G158700, Phvul.008G070000, Phvul.006G133700, Phvul.001G216400, Phvul.002G077300, Phvul.009G068600, Phvul.007G209600, Phvul.006G095100, Phvul.010G041800, Phvul.004G124400, Phvul.007G021900, Phvul.005G082700, Phvul.002G139400, Phvul.007G161000, Phvul.003G132600, Phvul.010G140500, Phvul.011G180900, Phvul.009G112800, Phvul.011G056700, Phvul.003G023400, Phvul.004G107600, Phvul.002G015100, Phvul.009G045000

Targets with a motif in a conserved element (734):
Phvul.010G146300, Phvul.005G159000, Phvul.003G207700, Phvul.001G161500, Phvul.001G171900, Phvul.003G011300, Phvul.001G236400, Phvul.009G005400, Phvul.004G147200, Phvul.006G120400, Phvul.001G177800, Phvul.003G233800, Phvul.002G207900, Phvul.005G017100, Phvul.006G125600, Phvul.001G083300, Phvul.005G141000, Phvul.002G115400, Phvul.006G104800, Phvul.005G067600, Phvul.008G172700, Phvul.010G157300, Phvul.007G073300, Phvul.002G036700, Phvul.001G266600,
Phvul.003G221700, Phvul.005G117000, Phvul.001G108000, Phvul.003G130500, Phvul.002G035100, Phvul.008G290000, Phvul.010G125800, Phvul.001G047200, Phvul.008G219100, Phvul.003G181700, Phvul.006G180400, Phvul.010G150400, Phvul.011G120600, Phvul.011G105800, Phvul.003G141800, Phvul.005G024800, Phvul.007G157600, Phvul.003G189600, Phvul.003G260800, Phvul.003G177100, Phvul.001G159700, Phvul.003G262600, Phvul.005G088500, Phvul.003G206200, Phvul.004G108200,
Phvul.010G123100, Phvul.008G070500, Phvul.009G083000, Phvul.002G322900, Phvul.002G327900, Phvul.005G074500, Phvul.003G082400, Phvul.011G150500, Phvul.009G160700, Phvul.011G150600, Phvul.009G184500, Phvul.003G248500, Phvul.006G097000, Phvul.008G076900, Phvul.003G102800, Phvul.001G008100, Phvul.006G070000, Phvul.008G217500, Phvul.010G117500, Phvul.001G119900, Phvul.005G057600, Phvul.003G289800, Phvul.011G182100, Phvul.007G096000, Phvul.009G044000,
Phvul.006G022300, Phvul.006G088900, Phvul.006G154300, Phvul.002G324400, Phvul.008G062000, Phvul.001G025300, Phvul.004G064700, Phvul.007G219200, Phvul.005G024000, Phvul.003G170700, Phvul.006G213600, Phvul.007G176700, Phvul.011G124500, Phvul.002G003100, Phvul.003G232400, Phvul.003G065300, Phvul.011G041300, Phvul.009G231700, Phvul.011G092800, Phvul.005G146900, Phvul.008G259000, Phvul.011G088900, Phvul.011G096900, Phvul.002G033900, Phvul.009G233900,
Phvul.002G299800, Phvul.010G108400, Phvul.010G075400, Phvul.006G048400, Phvul.008G249400, Phvul.006G098100, Phvul.009G243800, Phvul.007G128100, Phvul.001G192800, Phvul.009G227400, Phvul.010G093900, Phvul.001G125700, Phvul.003G130200, Phvul.007G240100, Phvul.001G244600, Phvul.002G018100, Phvul.003G233200, Phvul.003G259100, Phvul.011G083700, Phvul.003G216400, Phvul.002G240700, Phvul.005G125000, Phvul.002G148900, Phvul.002G223900, Phvul.009G262800,
Phvul.007G192200, Phvul.009G262400, Phvul.002G292200, Phvul.011G024300, Phvul.002G021300, Phvul.007G106200, Phvul.007G261000, Phvul.005G130300, Phvul.006G178200, Phvul.007G167600, Phvul.006G152900, Phvul.001G114900, Phvul.005G020100, Phvul.010G046200, Phvul.004G174100, Phvul.006G085800, Phvul.001G246800, Phvul.007G146700, Phvul.004G163200, Phvul.009G166300, Phvul.002G270600, Phvul.008G125200, Phvul.006G103900, Phvul.001G253500, Phvul.001G129500,
Phvul.001G195100, Phvul.004G054200, Phvul.007G041900, Phvul.007G266100, Phvul.001G155700, Phvul.009G166100, Phvul.003G294400, Phvul.008G275700, Phvul.004G150000, Phvul.011G211400, Phvul.003G037000, Phvul.009G209600, Phvul.002G162500, Phvul.002G196400, Phvul.009G241100, Phvul.003G255700, Phvul.007G175300, Phvul.007G091600, Phvul.009G194400, Phvul.006G069300, Phvul.006G108400, Phvul.008G185500, Phvul.010G121700, Phvul.009G009500, Phvul.003G089800,
Phvul.002G004400, Phvul.003G196000, Phvul.011G003900, Phvul.008G233800, Phvul.009G135300, Phvul.009G116900, Phvul.002G046800, Phvul.002G027300, Phvul.002G011200, Phvul.011G214500, Phvul.004G082600, Phvul.007G219100, Phvul.004G071500, Phvul.011G129200, Phvul.008G236500, Phvul.003G203400, Phvul.011G210200, Phvul.007G182000, Phvul.010G127300, Phvul.002G270200, Phvul.009G213200, Phvul.008G181900, Phvul.002G315700, Phvul.011G065000, Phvul.006G101400,
Phvul.007G071000, Phvul.001G022300, Phvul.009G063200, Phvul.001G240500, Phvul.009G029900, Phvul.006G183200, Phvul.001G080900, Phvul.008G184900, Phvul.011G004400, Phvul.002G052900, Phvul.006G060900, Phvul.002G079100, Phvul.007G185500, Phvul.009G038700, Phvul.008G188500, Phvul.003G264600, Phvul.008G179300, Phvul.010G081100, Phvul.001G137100, Phvul.002G021100, Phvul.001G036900, Phvul.007G211300, Phvul.007G091300, Phvul.010G039400, Phvul.002G162700,
Phvul.004G174800, Phvul.009G144200, Phvul.007G002300, Phvul.001G263700, Phvul.009G189500, Phvul.009G261100, Phvul.009G038000, Phvul.004G092700, Phvul.007G040400, Phvul.008G232500, Phvul.011G167900, Phvul.002G293700, Phvul.007G072500, Phvul.011G017800, Phvul.003G028000, Phvul.009G152800, Phvul.007G199300, Phvul.002G236500, Phvul.002G277600, Phvul.004G125900, Phvul.009G236200, Phvul.007G016500, Phvul.007G193900, Phvul.007G096300, Phvul.002G056900,
Phvul.001G153000, Phvul.011G005700, Phvul.002G258000, Phvul.003G070900, Phvul.008G291600, Phvul.009G101700, Phvul.011G023700, Phvul.004G111300, Phvul.005G033200, Phvul.001G134600, Phvul.002G073500, Phvul.002G317400, Phvul.009G249500, Phvul.008G141300, Phvul.004G135500, Phvul.009G074700, Phvul.005G125800, Phvul.008G191800, Phvul.011G124800, Phvul.003G164100, Phvul.005G089400, Phvul.007G166400, Phvul.005G045100, Phvul.011G065200, Phvul.003G139700,
Phvul.007G210500, Phvul.001G094500, Phvul.008G125700, Phvul.007G212900, Phvul.002G088000, Phvul.001G199700, Phvul.002G253500, Phvul.007G038600, Phvul.002G158100, Phvul.005G027500, Phvul.001G221300, Phvul.008G054500, Phvul.003G176500, Phvul.003G043300, Phvul.009G064500, Phvul.010G040700, Phvul.005G107100, Phvul.008G132600, Phvul.003G048200, Phvul.006G139800, Phvul.010G011900, Phvul.009G204900, Phvul.004G136200, Phvul.009G154300, Phvul.001G140200,
Phvul.004G162800, Phvul.002G281100, Phvul.008G076200, Phvul.011G039000, Phvul.006G148000, Phvul.011G216700, Phvul.009G041500, Phvul.007G011700, Phvul.005G008600, Phvul.002G128200, Phvul.001G218700, Phvul.003G028700, Phvul.008G052800, Phvul.003G012100, Phvul.010G053600, Phvul.005G071300, Phvul.010G149700, Phvul.005G108200, Phvul.009G026000, Phvul.002G203000, Phvul.010G078500, Phvul.008G082500, Phvul.007G277300, Phvul.003G161200, Phvul.010G004500,
Phvul.003G257500, Phvul.006G163300, Phvul.001G254200, Phvul.002G328700, Phvul.010G108800, Phvul.005G136200, Phvul.001G166600, Phvul.005G118600, Phvul.002G332400, Phvul.009G017800, Phvul.011G040700, Phvul.007G196500, Phvul.010G021300, Phvul.002G323700, Phvul.005G091100, Phvul.008G272700, Phvul.003G085700, Phvul.003G247800, Phvul.009G068000, Phvul.007G122700, Phvul.002G031400, Phvul.007G186600, Phvul.009G139600, Phvul.011G172900, Phvul.010G150500,
Phvul.002G275000, Phvul.007G018100, Phvul.008G248800, Phvul.011G076800, Phvul.007G011500, Phvul.006G141200, Phvul.003G137600, Phvul.006G096900, Phvul.003G047400, Phvul.001G131200, Phvul.003G101600, Phvul.002G039500, Phvul.002G141900, Phvul.008G288200, Phvul.005G022900, Phvul.003G115800, Phvul.005G059600, Phvul.008G133600, Phvul.009G016900, Phvul.007G218200, Phvul.002G085900, Phvul.002G333400, Phvul.002G280500, Phvul.002G034000, Phvul.009G058500,
Phvul.005G098600, Phvul.001G116600, Phvul.005G179000, Phvul.007G031800, Phvul.009G075200, Phvul.009G055500, Phvul.001G220900, Phvul.007G025400, Phvul.010G105200, Phvul.007G215400, Phvul.009G122700, Phvul.002G122800, Phvul.003G273900, Phvul.007G215300, Phvul.001G051300, Phvul.006G030200, Phvul.001G264100, Phvul.003G154800, Phvul.006G100800, Phvul.008G211300, Phvul.007G161300, Phvul.001G231000, Phvul.009G028900, Phvul.007G224200, Phvul.008G217400,
Phvul.009G146200, Phvul.002G311100, Phvul.009G116100, Phvul.003G233700, Phvul.002G128100, Phvul.009G143400, Phvul.009G195100, Phvul.005G164600, Phvul.011G071500, Phvul.002G330100, Phvul.008G093500, Phvul.001G088000, Phvul.009G038300, Phvul.007G008300, Phvul.002G043300, Phvul.001G143000, Phvul.007G071100, Phvul.005G085800, Phvul.003G195900, Phvul.007G144000, Phvul.010G094600, Phvul.008G022600, Phvul.001G202600, Phvul.008G231200, Phvul.005G134400,
Phvul.009G040500, Phvul.005G047400, Phvul.003G187200, Phvul.007G191900, Phvul.004G092900, Phvul.007G046600, Phvul.001G139200, Phvul.011G065600, Phvul.009G029800, Phvul.002G320400, Phvul.003G200400, Phvul.002G009700, Phvul.011G074200, Phvul.006G042700, Phvul.010G016200, Phvul.005G056600, Phvul.001G091200, Phvul.002G212900, Phvul.002G245400, Phvul.010G138500, Phvul.010G005200, Phvul.009G091500, Phvul.011G042800, Phvul.008G273200, Phvul.004G172900,
Phvul.009G035100, Phvul.009G258000, Phvul.001G082400, Phvul.006G094200, Phvul.006G059900, Phvul.003G155000, Phvul.008G255700, Phvul.006G221300, Phvul.011G064500, Phvul.009G157500, Phvul.005G034000, Phvul.003G224200, Phvul.009G130500, Phvul.004G032000, Phvul.011G206300, Phvul.011G009900, Phvul.008G232400, Phvul.005G007900, Phvul.007G026700, Phvul.002G012300, Phvul.003G025100, Phvul.007G157900, Phvul.004G156300, Phvul.002G074400, Phvul.001G267400,
Phvul.005G175000, Phvul.010G081300, Phvul.002G322800, Phvul.011G029700, Phvul.005G136900, Phvul.009G140500, Phvul.007G037300, Phvul.009G108900, Phvul.005G158800, Phvul.006G221800, Phvul.001G119500, Phvul.006G049400, Phvul.010G071100, Phvul.004G093200, Phvul.006G034200, Phvul.001G018000, Phvul.003G137800, Phvul.009G034500, Phvul.007G215800, Phvul.003G054000, Phvul.005G101600, Phvul.007G125600, Phvul.006G167600, Phvul.004G009900, Phvul.003G135100,
Phvul.008G113900, Phvul.006G067700, Phvul.010G073000, Phvul.011G101100, Phvul.001G203200, Phvul.007G216200, Phvul.008G115200, Phvul.008G036200, Phvul.011G211100, Phvul.002G094000, Phvul.003G018100, Phvul.008G020200, Phvul.009G109600, Phvul.011G123200, Phvul.006G210700, Phvul.002G304600, Phvul.007G014700, Phvul.001G192400, Phvul.008G079100, Phvul.004G155900, Phvul.002G308200, Phvul.006G167500, Phvul.004G171400, Phvul.011G001500, Phvul.001G025200,
Phvul.007G189900, Phvul.006G062800, Phvul.007G183900, Phvul.001G260600, Phvul.002G006300, Phvul.007G169300, Phvul.001G196300, Phvul.007G169700, Phvul.004G056400, Phvul.007G138900, Phvul.007G084500, Phvul.009G191200, Phvul.007G171300, Phvul.002G317900, Phvul.009G168000, Phvul.007G063300, Phvul.010G065400, Phvul.006G007400, Phvul.003G026000, Phvul.001G044500, Phvul.008G160700, Phvul.002G168000, Phvul.008G136900, Phvul.003G050400, Phvul.003G243300,
Phvul.003G256000, Phvul.007G090500, Phvul.011G027200, Phvul.005G165300, Phvul.003G216800, Phvul.011G135600, Phvul.009G201400, Phvul.002G254500, Phvul.001G101300, Phvul.008G046700, Phvul.009G021700, Phvul.010G159700, Phvul.001G164500, Phvul.011G013900, Phvul.006G096100, Phvul.002G049900, Phvul.006G179900, Phvul.007G194700, Phvul.002G317800, Phvul.008G257700, Phvul.006G013700, Phvul.004G076700, Phvul.008G052000, Phvul.008G278600, Phvul.003G281600,
Phvul.005G035200, Phvul.006G183300, Phvul.001G038800, Phvul.004G163000, Phvul.008G051200, Phvul.005G127800, Phvul.002G057100, Phvul.001G006300, Phvul.008G263500, Phvul.005G146800, Phvul.002G093600, Phvul.008G000700, Phvul.002G048300, Phvul.006G087700, Phvul.010G131100, Phvul.011G034800, Phvul.004G171900, Phvul.008G098400, Phvul.002G032500, Phvul.001G022200, Phvul.007G166900, Phvul.008G274200, Phvul.002G149200, Phvul.005G170400, Phvul.009G144300,
Phvul.005G021500, Phvul.001G088200, Phvul.011G073300, Phvul.009G113700, Phvul.001G254500, Phvul.003G192400, Phvul.003G255800, Phvul.005G066600, Phvul.002G004700, Phvul.009G054200, Phvul.003G056400, Phvul.006G072000, Phvul.009G152900, Phvul.003G167000, Phvul.003G162700, Phvul.011G157800, Phvul.006G170000, Phvul.007G224500, Phvul.008G275600, Phvul.003G237800, Phvul.002G206300, Phvul.008G137500, Phvul.002G074900, Phvul.002G053000, Phvul.008G201300,
Phvul.004G129700, Phvul.010G087900, Phvul.004G177100, Phvul.006G096800, Phvul.002G317500, Phvul.001G212200, Phvul.009G252500, Phvul.002G004500, Phvul.004G069500, Phvul.008G227100, Phvul.006G121600, Phvul.009G216900, Phvul.002G152200, Phvul.004G080300, Phvul.009G197700, Phvul.001G171100, Phvul.005G174800, Phvul.011G126600, Phvul.011G126500, Phvul.005G052100, Phvul.003G186700, Phvul.001G262100, Phvul.006G173900, Phvul.008G289800, Phvul.001G262000,
Phvul.008G008700, Phvul.002G023700, Phvul.003G283700, Phvul.011G076000, Phvul.005G051800, Phvul.001G028100, Phvul.002G107600, Phvul.002G028900, Phvul.007G239400, Phvul.005G022100, Phvul.003G054700, Phvul.003G067600, Phvul.009G086000, Phvul.003G205200, Phvul.007G032400, Phvul.002G293400, Phvul.007G015200, Phvul.005G098300, Phvul.008G111100, Phvul.008G098900, Phvul.001G190700, Phvul.004G153200, Phvul.001G192900, Phvul.001G211100, Phvul.008G094100,
Phvul.008G070300, Phvul.003G147000, Phvul.008G094300, Phvul.008G173800, Phvul.001G115000, Phvul.008G135600, Phvul.001G176100, Phvul.003G271200, Phvul.007G234300, Phvul.007G035900, Phvul.011G147300, Phvul.001G197900, Phvul.003G045600, Phvul.004G079400, Phvul.006G127900, Phvul.007G159700, Phvul.002G060000, Phvul.001G136700, Phvul.010G049300, Phvul.002G247000, Phvul.003G146800, Phvul.009G241800, Phvul.007G091400, Phvul.003G290200, Phvul.007G195500,
Phvul.001G241400, Phvul.009G157300, Phvul.006G133900, Phvul.007G272900, Phvul.003G047800, Phvul.009G204500, Phvul.009G118100, Phvul.001G260700, Phvul.011G061100, Phvul.001G089200, Phvul.002G238900, Phvul.003G191700, Phvul.006G143400, Phvul.008G081700, Phvul.002G077900, Phvul.003G192000, Phvul.008G013800, Phvul.003G187600, Phvul.003G155500, Phvul.011G174000, Phvul.006G202600, Phvul.010G094400, Phvul.001G229700, Phvul.009G153800, Phvul.003G087400,
Phvul.003G017200, Phvul.005G137400, Phvul.003G157900, Phvul.009G074600, Phvul.003G127500, Phvul.002G044400, Phvul.007G158400, Phvul.009G056800, Phvul.010G057700
